# Protein translocation > chloroplast > thylakoid membrane SRP insertion system > SRP43-SRP54 transit complex > component cpSRP43

Organism: Tripterygium wilfordii
Source: MapMan bin assignment (PLAZA 5.0)

Genes assigned to this bin (1):
- TWI79G0886

Identifier: 23.1.7.3.1
Parent bin: Protein translocation > chloroplast > thylakoid membrane SRP insertion system > SRP43-SRP54 transit complex
